A KEGG organism pathway
Organism: Leptospira kmetyi (Prokaryotes > Bacteria > Spirochaetota > Leptospira)
The steps and any description are KEGG's general ones. This genome's genes are matched to them by orthology.

[Reaction sequence 1]
1) L-Valine <=> 3-Methyl-2-oxobutanoic acid. L-Valine + 2-Oxoglutarate <=> 3-Methyl-2-oxobutanoic acid + L-Glutamate (R01214, EC 2.6.1.42). Catalysed by branched-chain amino acid aminotransferase: EFP84_10865.
2) 3-Methyl-2-oxobutanoic acid => 2-Dehydropantoate. 5,10-Methylenetetrahydrofolate + 3-Methyl-2-oxobutanoic acid + H2O <=> Tetrahydrofolate + 2-Dehydropantoate (R01226, EC 2.1.2.11). Catalysed by 3-methyl-2-oxobutanoate hydroxymethyltransferase: panB (EFP84_12570).
3) 2-Dehydropantoate <=> (R)-Pantoate. (R)-Pantoate + NADP+ <=> 2-Dehydropantoate + NADPH + H+ (R02472, EC 1.1.1.169). Catalysed by 2-dehydropantoate 2-reductase: EFP84_08995, EFP84_01535.
4) New starting compound: L-Aspartate => beta-Alanine. L-Aspartate <=> beta-Alanine + CO2 (R00489, EC 4.1.1.11). Catalysed by aspartate 1-decarboxylase: EFP84_18420.
5) (R)-Pantoate + beta-Alanine => Pantothenate. ATP + (R)-Pantoate + beta-Alanine <=> AMP + Diphosphate + Pantothenate (R02473, EC 6.3.2.1). Catalysed by pantoate--beta-alanine ligase: EFP84_03160.

[Reaction sequence 2]
1) Pantothenate => D-4'-Phosphopantothenate. ATP + Pantothenate <=> ADP + D-4'-Phosphopantothenate (R03018, EC 2.7.1.33). Catalysed by type III pantothenate kinase: EFP84_14050.
2) D-4'-Phosphopantothenate => (R)-4'-Phosphopantothenoyl-L-cysteine. CTP + D-4'-Phosphopantothenate + L-Cysteine <=> CMP + Diphosphate + (R)-4'-Phosphopantothenoyl-L-cysteine (R04231, EC 6.3.2.5). Catalysed by phosphopantothenate---cysteine ligase (CTP): EFP84_12655.
3) (R)-4'-Phosphopantothenoyl-L-cysteine => Pantetheine 4'-phosphate. (R)-4'-Phosphopantothenoyl-L-cysteine <=> Pantetheine 4'-phosphate + CO2 (R03269, EC 4.1.1.36). Catalysed by phosphopantothenoylcysteine decarboxylase: EFP84_12650.
4) Pantetheine 4'-phosphate <=> Dephospho-CoA. ATP + Pantetheine 4'-phosphate <=> Diphosphate + Dephospho-CoA (R03035, EC 2.7.7.3). Catalysed by pantetheine-phosphate adenylyltransferase: EFP84_10065.
5) Dephospho-CoA => CoA. ATP + Dephospho-CoA <=> ADP + CoA (R00130, EC 2.7.1.24). Catalysed by dephospho-CoA kinase: EFP84_07090.

[Further reactions]
- 3-Aminopropanal => beta-Alanine. 3-Aminopropanal + NAD+ + H2O <=> beta-Alanine + NADH + H+ (R00904, EC 1.2.1.3). Catalysed by aldehyde dehydrogenase (NAD+): EFP84_06865.
- Pantetheine 4'-phosphate <=> Dephospho-CoA. Dephospho-CoA + H2O <=> Pantetheine 4'-phosphate + AMP (R03036, EC 3.6.1.9). Catalysed by nucleoside triphosphate diphosphatase: EFP84_12190.
- CoA + Apo-[acyl-carrier protein] => Acyl-carrier protein + Adenosine 3',5'-bisphosphate. CoA + Apo-[acyl-carrier protein] <=> Adenosine 3',5'-bisphosphate + Acyl-carrier protein (R01625, EC 2.7.8.7). Catalysed by holo-[acyl-carrier protein] synthase: acpS (EFP84_17015), acpS (EFP84_19315).
- Pyruvate => (S)-2-Acetolactate. (S)-2-Acetolactate + CO2 <=> 2 Pyruvate (R00226, EC 2.2.1.6). Catalysed by acetolactate synthase I/II/III large subunit: ilvB (EFP84_03390), ilvB (EFP84_06850); acetolactate synthase I/III small subunit: ilvN (EFP84_03385).
- (S)-2-Acetolactate => (R)-2,3-Dihydroxy-3-methylbutanoate. (R)-2,3-Dihydroxy-3-methylbutanoate + NADP+ <=> (S)-2-Acetolactate + NADPH + H+ (R04439, EC 1.1.1.86). Catalysed by ketol-acid reductoisomerase: ilvC (EFP84_10380).
- (R)-2,3-Dihydroxy-3-methylbutanoate => 3-Methyl-2-oxobutanoic acid. (R)-2,3-Dihydroxy-3-methylbutanoate <=> 3-Methyl-2-oxobutanoic acid + H2O (R04441, EC 4.2.1.9). Catalysed by dihydroxy-acid dehydratase: ilvD (EFP84_04240).
- Pantetheine => Pantetheine 4'-phosphate. ATP + Pantetheine <=> ADP + Pantetheine 4'-phosphate (R02971, EC 2.7.1.33). Catalysed by type III pantothenate kinase: EFP84_14050.
- N-((R)-Pantothenoyl)-L-cysteine => (R)-4'-Phosphopantothenoyl-L-cysteine. ATP + N-((R)-Pantothenoyl)-L-cysteine <=> ADP + (R)-4'-Phosphopantothenoyl-L-cysteine (R04391, EC 2.7.1.33). Catalysed by type III pantothenate kinase: EFP84_14050.

The pathway described above: Pantothenate and CoA biosynthesis - Leptospira kmetyi
KEGG pathway lkm00770
Class: Metabolism > Metabolism of cofactors and vitamins

[Modules complete in this genome]
- Valine/isoleucine biosynthesis, pyruvate => valine / 2-oxobutanoate => isoleucine (M00019)
- Pantothenate biosynthesis, valine/L-aspartate => pantothenate (M00119)
- Coenzyme A biosynthesis, pantothenate => CoA (M00120)
